Organism: Stieleria maiorica. Proteins placed by automatic annotation (unreviewed entries).

Sub-pathway: CoA from (R)-pantothenate
Step 1 of 5: pantothenate kinase (EC 2.7.1.33). Genes: coaX (Mal15_05410, A0A5B9M767)
  (R)-pantothenate + ATP = (R)-4'-phosphopantothenate + ADP + H(+) [RHEA:16373]
Step 4 of 5: pantetheine-phosphate adenylyltransferase (EC 2.7.7.3). Genes: coaD (Mal15_21120, A0A5B9MEV8)
  (R)-4'-phosphopantetheine + ATP + H(+) = 3'-dephospho-CoA + diphosphate [RHEA:19801]
Step 5 of 5: dephospho-CoA kinase (EC 2.7.1.24). Genes: coaE (Mal15_38970, A0A5B9MIP1)
  3'-dephospho-CoA + ATP = ADP + CoA + H(+) [RHEA:18245]

Pathway: coenzyme A biosynthesis (cofactor biosynthesis) in Stieleria maiorica.
